A KEGG organism pathway
Organism: Terrisporobacter petrolearius (Prokaryotes > Bacteria > Clostridia > Terrisporobacter)
Genes are placed on KEGG's reference pathway by orthology. The organism may not use every step.

[Reaction sequence 1]
(1) L-Aspartate => Iminoaspartate. L-Aspartate + Oxygen <=> Iminoaspartate + Hydrogen peroxide (R00481, EC 1.4.3.16). Catalysed by L-aspartate oxidase: nadB (TPHSE_06510).
(2) Iminoaspartate => Quinolinate. Quinolinate + 2 H2O + Orthophosphate <=> Iminoaspartate + Glycerone phosphate (R04292, EC 2.5.1.72). Catalysed by quinolinate synthase: nadA (TPHSE_06520).
(3) Quinolinate => Nicotinate D-ribonucleotide. Nicotinate D-ribonucleotide + Diphosphate + CO2 <=> Quinolinate + 5-Phospho-alpha-D-ribose 1-diphosphate (R03348, EC 2.4.2.19). Catalysed by nicotinate-nucleotide pyrophosphorylase (carboxylating): nadC (TPHSE_06500).
(4) Nicotinate D-ribonucleotide <=> Deamino-NAD+. ATP + Nicotinate D-ribonucleotide <=> Diphosphate + Deamino-NAD+ (R03005, EC 2.7.7.18). Catalysed by nicotinate-nucleotide adenylyltransferase: nadD (TPHSE_33060).
(5) Deamino-NAD+ => NAD+. ATP + Deamino-NAD+ + Ammonia <=> AMP + Diphosphate + NAD+ (R00189, EC 6.3.1.5). Catalysed by NAD+ synthase: nadE (TPHSE_36800).

[Further reactions]
  Nicotinate D-ribonucleotide <=> Nicotinate. Nicotinate D-ribonucleotide + Diphosphate + ADP + Orthophosphate <=> Nicotinate + 5-Phospho-alpha-D-ribose 1-diphosphate + ATP + H2O + H+ (R01724, EC 6.3.4.21). Catalysed by nicotinate phosphoribosyltransferase: pncB (TPHSE_01840).
  Nicotinate D-ribonucleotide => Nicotinate D-ribonucleoside. Nicotinate D-ribonucleotide + H2O <=> Nicotinate D-ribonucleoside + Orthophosphate (R03346, EC 3.1.3.5). Catalysed by 5'/3'-nucleotidase: surE (TPHSE_12750).
  Nicotinate D-ribonucleoside <=> Nicotinate. Nicotinate D-ribonucleoside + Orthophosphate <=> Nicotinate + alpha-D-Ribose 1-phosphate + H+ (R02295, EC 2.4.2.1). Catalysed by purine-nucleoside phosphorylase: punA (TPHSE_12000); purine-nucleoside phosphorylase: deoD (TPHSE_21480).
  Nicotinamide D-ribonucleotide <=> NAD+. ATP + Nicotinamide D-ribonucleotide <=> Diphosphate + NAD+ (R00137, EC 2.7.7.18). Catalysed by nicotinate-nucleotide adenylyltransferase: nadD.
  NAD+ => NADP+. ATP + NAD+ <=> ADP + NADP+ (R00104, EC 2.7.1.23). Catalysed by NAD+ kinase: nadK1_1 (TPHSE_08480), nadK1_2 (TPHSE_35100).
  NAD+ => Nicotinamide. NAD+ + Histone N6-acetyl-L-lysine + H2O <=> Nicotinamide + Histone-L-lysine + O-Acetyl-ADP-ribose + H+ (R10633, EC 2.3.1.286). Catalysed by NAD-dependent protein deacetylase/lipoamidase: cobB (TPHSE_28650).
  NAD+ => Nicotinamide. NAD+ + Protein N6-acetyl-L-lysine + H2O <=> Nicotinamide + Protein lysine + O-Acetyl-ADP-ribose + H+ (R10634, EC 2.3.1.286). Catalysed by NAD-dependent protein deacetylase/lipoamidase: cobB.
  Nicotinamide D-ribonucleotide => Nicotinamide-beta-riboside. Nicotinamide D-ribonucleotide + H2O <=> Nicotinamide-beta-riboside + Orthophosphate (R02323, EC 3.1.3.5). Catalysed by 5'/3'-nucleotidase: surE.
  Nicotinamide-beta-riboside <=> Nicotinamide. Nicotinamide-beta-riboside + Orthophosphate <=> Nicotinamide + alpha-D-Ribose 1-phosphate (R02294, EC 2.4.2.1). Catalysed by purine-nucleoside phosphorylase: punA; purine-nucleoside phosphorylase: deoD.

This pathway is Nicotinate and nicotinamide metabolism - Terrisporobacter petrolearius.
KEGG pathway tpet00760
Class: Metabolism > Metabolism of cofactors and vitamins

[Modules complete in this genome]
  NAD biosynthesis, aspartate => quinolinate => NAD (M00115)
